MapMan bin: Protein modification > glycosylation > O-linked glycosylation
Species: Zoysia japonica ssp. nagirizaki
Database: MapMan bin assignment (PLAZA 5.0)
Identifier: 18.1.2
Parent bin: Protein modification > glycosylation
Child terms with annotated genes: Protein modification > glycosylation > O-linked glycosylation > hydroxyproline O-linked glycosylation (11); Protein modification > glycosylation > O-linked glycosylation > serine/threonine O-linked glycosylation (2)

Protein modification > glycosylation > O-linked glycosylation > hydroxyproline O-linked glycosylation (11):
- Zjn_sc00043.1.g02740.1.sm.mk
- Zjn_sc00004.1.g02120.1.am.mkhc
- Zjn_sc00030.1.g01620.1.sm.mkhc
- Zjn_sc00030.1.g01630.1.sm.mkhc
- Zjn_sc00105.1.g01190.1.sm.mkhc
- Zjn_sc00019.1.g00540.1.am.mkhc
- Zjn_sc00014.1.g07630.1.am.mkhc
- Zjn_sc00001.1.g05280.1.sm.mkhc
- Zjn_sc00026.1.g02630.1.sm.mkhc
- Zjn_sc00025.1.g00210.1.am.mkhc
- Zjn_sc00014.1.g07620.1.sm.mkhc

Protein modification > glycosylation > O-linked glycosylation > serine/threonine O-linked glycosylation (2):
Zjn_sc00020.1.g03260.1.sm.mkhc, Zjn_sc00045.1.g03320.1.cf.mkhc
